Organism: Dichomitus squalens. Proteins placed by automatic annotation (unreviewed entries).

Sub-pathway: D-glucuronate from myo-inositol
Step 1 of 1: inositol oxygenase (EC 1.13.99.1). Genes: BD310DRAFT_267384 (A0A4Q9Q148)
  myo-inositol + O2 = D-glucuronate + H2O + H(+) [RHEA:23696]

Pathway: myo-inositol degradation into D-glucuronate (polyol metabolism) in Dichomitus squalens.
